A KEGG organism pathway
Organism: Lachancea thermotolerans (Eukaryotes > Fungi > Ascomycetes > Saccharomycetes)
Projected from a reference pathway through KEGG orthologs, so not all of it need apply to this organism.

Reaction sequence 1 (genes listed for only part of it)
1. Pimeloyl-[acyl-carrier protein] => 8-Amino-7-oxononanoate. Reaction R10124. No gene is listed for this step.
2. New starting compound: Pimeloyl-CoA => 8-Amino-7-oxononanoate. Reaction R03210. No gene is listed for this step.
3. 8-Amino-7-oxononanoate => 7,8-Diaminononanoate. S-Adenosyl-L-methionine + 8-Amino-7-oxononanoate <=> S-Adenosyl-4-methylthio-2-oxobutanoate + 7,8-Diaminononanoate (R03231, EC 2.6.1.62). Catalysed by adenosylmethionine---8-amino-7-oxononanoate aminotransferase: KLTH0E00616g.
4. 7,8-Diaminononanoate => Dethiobiotin. ATP + 7,8-Diaminononanoate + CO2 <=> ADP + Orthophosphate + Dethiobiotin (R03182, EC 6.3.3.3). Catalysed by dethiobiotin synthetase: KLTH0E00594g.
5. Dethiobiotin => Biotin. Dethiobiotin + Sulfur donor + 2 S-Adenosyl-L-methionine + 2 e- + 2 H+ <=> Biotin + 2 L-Methionine + 2 5'-Deoxyadenosine (R01078, EC 2.8.1.6). Catalysed by biotin synthase: KLTH0F05456g.

Further reactions
- Malonyl-[acp] methyl ester => 3-Ketoglutaryl-[acp] methyl ester. Malonyl-[acp] methyl ester + Malonyl-[acyl-carrier protein] <=> 3-Ketoglutaryl-[acp] methyl ester + CO2 + Acyl-carrier protein (R10115, EC 2.3.1.179). Catalysed by 3-oxoacyl-[acyl-carrier-protein] synthase II: KLTH0A04334g.
- 3-Ketoglutaryl-[acp] methyl ester => 3-Hydroxyglutaryl-[acp] methyl ester. 3-Ketoglutaryl-[acp] methyl ester + NADPH + H+ <=> 3-Hydroxyglutaryl-[acp] methyl ester + NADP+ (R10116, EC 1.1.1.100). Catalysed by 3-oxoacyl-[acyl-carrier protein] reductase: KLTH0D08448g.
- Glutaryl-[acp] methyl ester => 3-Ketopimeloyl-[acp] methyl ester. Glutaryl-[acp] methyl ester + Malonyl-[acyl-carrier protein] <=> 3-Ketopimeloyl-[acp] methyl ester + CO2 + Acyl-carrier protein (R10119, EC 2.3.1.179). Catalysed by 3-oxoacyl-[acyl-carrier-protein] synthase II: KLTH0A04334g.
- 3-Ketopimeloyl-[acp] methyl ester => 3-Hydroxypimeloyl-[acp] methyl ester. 3-Ketopimeloyl-[acp] methyl ester + NADPH + H+ <=> 3-Hydroxypimeloyl-[acp] methyl ester + NADP+ (R10120, EC 1.1.1.100). Catalysed by 3-oxoacyl-[acyl-carrier protein] reductase: KLTH0D08448g.
- 8-Amino-7-(carboxyamino)nonanoate => Dethiobiotin. 8-Amino-7-(carboxyamino)nonanoate + ATP <=> Dethiobiotin + ADP + Orthophosphate (R12934, EC 6.3.3.3). Catalysed by dethiobiotin synthetase: KLTH0E00594g.
- Biotin => Biotinyl-5'-AMP. ATP + Biotin <=> Diphosphate + Biotinyl-5'-AMP (R01074, EC 6.3.4.10, 6.3.4.11, 6.3.4.15, 6.3.4.9). Catalysed by biotin---protein ligase: KLTH0H02024g.
- Biotinyl-5'-AMP => Holo-[carboxylase]. Biotinyl-5'-AMP + Apo-[carboxylase] <=> AMP + Holo-[carboxylase] (R05145, EC 6.3.4.10, 6.3.4.11, 6.3.4.15, 6.3.4.9). Catalysed by biotin---protein ligase: KLTH0H02024g.

Name of this pathway: Biotin metabolism - Lachancea thermotolerans
KEGG pathway lth00780
Class: Metabolism > Metabolism of cofactors and vitamins
